Pathway: Pentose phosphate pathway - Actinoplanes friuliensis
KEGG pathway afs00030
Organism: Actinoplanes friuliensis (Prokaryotes > Bacteria > Actinomycetota > Actinoplanes)
Projected from a reference pathway through KEGG orthologs, so not all of it need apply to this organism.
Class: Metabolism > Carbohydrate metabolism

Pentose phosphate pathway (Pentose phosphate cycle) (module M00004, complete in this genome):
1) beta-D-Glucose 6-phosphate => D-Glucono-1,5-lactone 6-phosphate. beta-D-Glucose 6-phosphate + NADP+ <=> D-Glucono-1,5-lactone 6-phosphate + NADPH + H+ (R02736, EC 1.1.1.363, 1.1.1.49). Catalysed by glucose-6-phosphate 1-dehydrogenase: AFR_10625, AFR_19085, AFR_25430. Alternatively: beta-D-Glucose 6-phosphate + NAD+ <=> D-Glucono-1,5-lactone 6-phosphate + NADH + H+ (R10907, EC 1.1.1.363). Catalysed by glucose-6-phosphate 1-dehydrogenase: AFR_10625, AFR_19085, AFR_25430.
2) D-Glucono-1,5-lactone 6-phosphate => 6-Phospho-D-gluconate. D-Glucono-1,5-lactone 6-phosphate + H2O <=> 6-Phospho-D-gluconate (R02035, EC 3.1.1.31). Catalysed by 6-phosphogluconolactonase: AFR_10615; 6-phosphogluconolactonase: AFR_06995, AFR_33035.
3) 6-Phospho-D-gluconate => D-Ribulose 5-phosphate. 6-Phospho-D-gluconate + NADP+ <=> D-Ribulose 5-phosphate + CO2 + NADPH + H+ (R01528, EC 1.1.1.44). Catalysed by 6-phosphogluconate dehydrogenase: AFR_00015, AFR_24820. Alternatively: 6-Phospho-D-gluconate + NAD+ <=> D-Ribulose 5-phosphate + CO2 + NADH + H+ (R10221, EC 1.1.1.343). Catalysed by 6-phosphogluconate dehydrogenase: AFR_00015, AFR_24820.
4) D-Ribulose 5-phosphate <=> D-Xylulose 5-phosphate (R01529, EC 5.1.3.1). Catalysed by ribulose-phosphate 3-epimerase: AFR_30530.
5) From the product of step 3: D-Ribulose 5-phosphate <=> D-Ribose 5-phosphate. D-Ribose 5-phosphate <=> D-Ribulose 5-phosphate (R01056, EC 5.3.1.6). Catalysed by ribose 5-phosphate isomerase B: AFR_07490.
6) D-Ribose 5-phosphate + D-Xylulose 5-phosphate <=> Sedoheptulose 7-phosphate + D-Glyceraldehyde 3-phosphate. Sedoheptulose 7-phosphate + D-Glyceraldehyde 3-phosphate <=> D-Ribose 5-phosphate + D-Xylulose 5-phosphate (R01641, EC 2.2.1.1). Catalysed by transketolase: AFR_10640, AFR_42335, AFR_42340.
7) Sedoheptulose 7-phosphate + D-Glyceraldehyde 3-phosphate <=> D-Erythrose 4-phosphate + D-Fructose 6-phosphate (R08575, EC 2.2.1.2). Catalysed by transaldolase: AFR_10635.
8) D-Erythrose 4-phosphate + D-Xylulose 5-phosphate <=> D-Fructose 6-phosphate + D-Glyceraldehyde 3-phosphate. D-Fructose 6-phosphate + D-Glyceraldehyde 3-phosphate <=> D-Erythrose 4-phosphate + D-Xylulose 5-phosphate (R01067, EC 2.2.1.1). Catalysed by transketolase: AFR_10640, AFR_42335, AFR_42340.
9) D-Fructose 6-phosphate <=> alpha-D-Glucose 6-phosphate. alpha-D-Glucose 6-phosphate <=> D-Fructose 6-phosphate (R13199, EC 5.3.1.9). Catalysed by glucose-6-phosphate isomerase: AFR_10630, pgi (AFR_20450); glucose/mannose-6-phosphate isomerase: AFR_05725.
10) alpha-D-Glucose 6-phosphate <=> beta-D-Glucose 6-phosphate (R02739, EC 5.3.1.9). Catalysed by glucose-6-phosphate isomerase: AFR_10630, pgi; glucose/mannose-6-phosphate isomerase: AFR_05725.

Formaldehyde assimilation, ribulose monophosphate pathway (module M00345, partly present):
1) D-Ribulose 5-phosphate + Formaldehyde <=> D-arabino-Hex-3-ulose 6-phosphate. Reaction R05338. No gene is listed for this step.
2) D-arabino-Hex-3-ulose 6-phosphate <=> D-Fructose 6-phosphate. Reaction R05339. No gene is listed for this step.
3) D-Fructose 6-phosphate => D-Fructose 1,6-bisphosphate. ATP + D-Fructose 6-phosphate <=> ADP + D-Fructose 1,6-bisphosphate (R00756, EC 2.7.1.11). Catalysed by 6-phosphofructokinase 1: AFR_30340; ATP-dependent phosphofructokinase / diphosphate-dependent phosphofructokinase: AFR_09625.
4) D-Fructose 1,6-bisphosphate <=> D-Glyceraldehyde 3-phosphate. D-Fructose 1,6-bisphosphate <=> Glycerone phosphate + D-Glyceraldehyde 3-phosphate (R01068, EC 4.1.2.13). Catalysed by fructose-bisphosphate aldolase, class II: AFR_00630, AFR_22490, AFR_23220; fructose-bisphosphate aldolase, class I: AFR_33860.

Further reactions:
- 2-Dehydro-3-deoxy-6-phospho-D-gluconate <=> D-Glyceraldehyde 3-phosphate + Pyruvate (R05605, EC 4.1.2.14). Catalysed by 2-dehydro-3-deoxyphosphogluconate aldolase / (4S)-4-hydroxy-2-oxoglutarate aldolase: AFR_32910.
- D-Ribose 5-phosphate <=> 5-Phospho-alpha-D-ribose 1-diphosphate. ATP + D-Ribose 5-phosphate <=> AMP + 5-Phospho-alpha-D-ribose 1-diphosphate (R01049, EC 2.7.6.1). Catalysed by ribose-phosphate pyrophosphokinase: AFR_32485, AFR_39720.
- 2-Dehydro-3-deoxy-D-gluconate => 2-Dehydro-3-deoxy-6-phospho-D-gluconate. ATP + 2-Dehydro-3-deoxy-D-gluconate <=> ADP + 2-Dehydro-3-deoxy-6-phospho-D-gluconate (R01541, EC 2.7.1.45). Catalysed by 2-dehydro-3-deoxygluconokinase: AFR_32905.
- D-Xylulose 5-phosphate => D-Glyceraldehyde 3-phosphate. D-Xylulose 5-phosphate + Orthophosphate <=> Acetyl phosphate + D-Glyceraldehyde 3-phosphate + H2O (R01621, EC 4.1.2.9). Catalysed by xylulose-5-phosphate/fructose-6-phosphate phosphoketolase: AFR_22880.
- D-Fructose 6-phosphate <=> D-Fructose 1,6-bisphosphate. Diphosphate + D-Fructose 6-phosphate <=> Orthophosphate + D-Fructose 1,6-bisphosphate (R00764, EC 2.7.1.90). Catalysed by ATP-dependent phosphofructokinase / diphosphate-dependent phosphofructokinase: AFR_09625.
- D-Fructose 1,6-bisphosphate => D-Fructose 6-phosphate. D-Fructose 1,6-bisphosphate + H2O <=> D-Fructose 6-phosphate + Orthophosphate (R00762, EC 3.1.3.11). Catalysed by fructose-1,6-bisphosphatase II: glpX (AFR_39225).
- alpha-D-Glucose 6-phosphate <=> beta-D-Fructose 6-phosphate (R02740, EC 5.3.1.9). Catalysed by glucose-6-phosphate isomerase: AFR_10630, pgi; glucose/mannose-6-phosphate isomerase: AFR_05725.
- D-Gluconic acid => 6-Phospho-D-gluconate. ATP + D-Gluconic acid <=> ADP + 6-Phospho-D-gluconate (R01737, EC 2.7.1.12). Catalysed by gluconokinase: AFR_14320, AFR_26930.
- D-Ribose <=> D-Ribose 5-phosphate. ATP + D-Ribose <=> ADP + D-Ribose 5-phosphate (R01051, EC 2.7.1.15). Catalysed by ribokinase: AFR_37085, AFR_34985, AFR_19865.
- alpha-D-Ribose 1-phosphate <=> D-Ribose 5-phosphate (R01057, EC 5.4.2.2). Catalysed by phosphoglucomutase: AFR_24840.
- 2-Deoxy-D-ribose 5-phosphate <=> D-Glyceraldehyde 3-phosphate. 2-Deoxy-D-ribose 5-phosphate <=> D-Glyceraldehyde 3-phosphate + Acetaldehyde (R01066, EC 4.1.2.4). Catalysed by deoxyribose-phosphate aldolase: AFR_39500, AFR_35380.
- Deoxyribose <=> 2-Deoxy-D-ribose 5-phosphate. 2-Deoxy-D-ribose 5-phosphate + ADP <=> Deoxyribose + ATP (R02750, EC 2.7.1.15). Catalysed by ribokinase: AFR_37085, AFR_34985, AFR_19865.

Other genes on the map:
- AFR_14280: alcohol dehydrogenase GroES domain-containing protein [K22969; EC 1.1.1.47]

Modules complete in this genome:
- Glucuronate degradation, glucuronate => pyruvate + glyceraldehyde-3P (M00061)
- Pentose phosphate pathway (Pentose phosphate cycle) (M00004)
- PRPP biosynthesis, ribose-5P => PRPP (M00005)
- Pentose phosphate pathway, oxidative phase, glucose-6P => ribulose-5P (M00006)
- Pentose phosphate pathway, non-oxidative phase, fructose-6P => ribose-5P (M00007)
